Mycolic acid biosynthesis - Streptomyces phytohabitans
KEGG pathway spih00074
Organism: Streptomyces phytohabitans (Prokaryotes > Bacteria > Actinomycetota > Streptomyces)
Genes are placed on KEGG's reference pathway by orthology. The organism may not use every step.
Only part of this genome's gene assignments is listed here.
Class: Metabolism > Lipid metabolism

Mycolic acids are alpha-alkyl, beta-hydroxy long-chain fatty acids, which are essential components of the cell walls of mycobacteria and related bacteria such as Nocardia and Rhodococcus. The structures of mycolic acids are composed of a meromycolic chain and an alpha-branch. Functional groups and carbon chain lengths vary depending on the genus, species and strain levels of bacteria. Corynebacteria also synthesize mycolic acids, called corynomycolic acids, which are shorter and less modified than mycobacterial mycolic acids. In mycobacteria, the biosynthetic pathway starts with de novo synthesis and elongation of fatty acids by FAS I and FAS II, respectively. FAS II products undergo further elongation, desaturation and modification to produce meromycolic acids, while carboxylation of very-long-chain acyl-CoA further elongated by FAS I yields carboxyacyl-CoA (alpha-branch). Mycolic beta-ketoester formed by condensation of the activated meromycolic chain and the carboxylated acyl chain, upon reduction, leads to the mature mycolate, TMM (trehalose monomycolate). Mycolyltransferase (Ag85) then catalyzes the transfer of a mycolate from TMM to the cell wall arabinogalactan and to other TMMs to form mAGP and TDM (trehalose dimycolate), respectively.

Reactions:
  Long-chain trans-2-enoyl-[acyl-carrier protein] => Long-chain acyl-[acyl-carrier protein]. Long-chain acyl-[acyl-carrier protein] + NAD+ <=> Long-chain trans-2-enoyl-[acyl-carrier protein] + NADH + H+ (R13261, EC 1.3.1.118). Catalysed by meromycolic acid enoyl-[acyl-carrier protein] reductase: fabI (ABXR15_23140).
  Very-long-chain trans-2-enoyl-[acyl-carrier protein] => Very-long-chain acyl-[acyl-carrier protein]. Very-long-chain acyl-[acyl-carrier protein] + NAD+ <=> Very-long-chain trans-2-enoyl-[acyl-carrier protein] + NADH + H+ (R13265, EC 1.3.1.118). Catalysed by meromycolic acid enoyl-[acyl-carrier protein] reductase: fabI.
  Ultra-long-chain mono-unsaturated trans-2-enoyl-[acyl-carrier protein] => Ultra-long-chain mono-unsaturated acyl-[acyl-carrier protein]. Ultra-long-chain mono-unsaturated acyl-[acyl-carrier protein] + NAD+ <=> Ultra-long-chain mono-unsaturated trans-2-enoyl-[acyl-carrier protein] + NADH + H+ (R13269, EC 1.3.1.118). Catalysed by meromycolic acid enoyl-[acyl-carrier protein] reductase: fabI.
  Ultra-long-chain di-unsaturated trans-2-enoyl-[acyl-carrier protein] => Ultra-long-chain di-unsaturated acyl-[acyl-carrier protein]. Ultra-long-chain di-unsaturated acyl-[acyl-carrier protein] + NAD+ <=> Ultra-long-chain di-unsaturated trans-2-enoyl-[acyl-carrier protein] + NADH + H+ (R13273, EC 1.3.1.118). Catalysed by meromycolic acid enoyl-[acyl-carrier protein] reductase: fabI.

Other genes on the map:
  ABXR15_12195: acyl-ACP desaturase [K03921; EC 1.14.19.2, 1.14.19.11, 1.14.19.26]
